L-methionine biosynthesis via salvage pathway in Deinococcus humi

Class: Amino-acid biosynthesis. Proteins placed by automatic annotation (unreviewed entries).

Other members. Genes: HNQ08_001002 (A0A7W8JRJ5)
